Transport reactions in the metabolic network rhea_CHLRE of Chlamydomonas reinhardtii (Chlamydomonas smithii)

- H(+) (translocated) [generic compartment 1] + K(+) [generic compartment 2] <=> H(+) (translocated) [generic compartment 2] + K(+) [generic compartment 1]. Genes: cemA
- nucleoside-diphosphate kinase: ADP [generic compartment 1] + ATP [generic compartment 2] <=> ADP [generic compartment 2] + ATP [generic compartment 1]. Genes: ADT_CHLRE. EC 2.7.4.6
